Sulfate assimilation in Sitophilus oryzae

Class: Sulfur metabolism. Proteins placed by automatic annotation (unreviewed entries).

Member: sulfate adenylyltransferase (EC 2.7.7.4). Genes: LOC115880461 (A0A6J2XQ69), LOC115883540 (A0A6J2Y1V1)
  sulfate + ATP + H(+) = adenosine 5'-phosphosulfate + diphosphate [RHEA:18133]
